Organism: Streptomyces aquilus. Proteins placed by automatic annotation (unreviewed entries).

Sub-pathway: 2,5-dioxopentanoate from D-glucarate
Step 2 of 2: 5-dehydro-4-deoxyglucarate dehydratase (EC 4.2.1.41). Genes: EJC51_12640 (A0A3S9HXS5)
  5-dehydro-4-deoxy-D-glucarate + H(+) = 2,5-dioxopentanoate + CO2 + H2O [RHEA:24608]

Pathway: D-glucarate degradation (carbohydrate acid metabolism) in Streptomyces aquilus.
